Organism: Punica granatum
Source: MapMan bin assignment (PLAZA 5.0)

Genes assigned to this bin (1):
- PGR044G1352

MapMan bin: RNA biosynthesis > transcriptional regulation > Homeobox  transcription factor superfamily > transcription factor (PINTOX)
Identifier: 15.5.3.10
Parent bin: RNA biosynthesis > transcriptional regulation > Homeobox  transcription factor superfamily
